# Glyoxylate and dicarboxylate metabolism - Staphylococcus kloosii
KEGG pathway skl00630
Organism: Staphylococcus kloosii (Prokaryotes > Bacteria > Bacilli > Staphylococcus)
Derived from the reference map by orthology, which does not show that the pathway is active here.
Class: Metabolism > Carbohydrate metabolism

Glyoxylate cycle (module M00012, partly present):
1) Acetyl-CoA + Oxaloacetate <=> Citrate. Citrate + CoA <=> Acetyl-CoA + H2O + Oxaloacetate (R00351, EC 2.3.3.1, 2.3.3.5). Catalysed by citrate synthase: C7J89_07450.
2) Citrate <=> cis-Aconitate. Citrate <=> cis-Aconitate + H2O (R01325, EC 4.2.1.3). Catalysed by aconitate hydratase: acnA (C7J89_09070).
3) cis-Aconitate <=> Isocitrate. Isocitrate <=> cis-Aconitate + H2O (R01900, EC 4.2.1.3). Catalysed by aconitate hydratase: acnA.
4) Isocitrate => Glyoxylate. Reaction R00479. No gene is listed for this step.
5) Acetyl-CoA + Glyoxylate => (S)-Malate. Reaction R00472 or R00473 then R10612. No gene is listed for this step.
6) (S)-Malate <=> Oxaloacetate. (S)-Malate + NAD+ <=> Oxaloacetate + NADH + H+ (R00342, EC 1.1.1.37). Catalysed by malate dehydrogenase: mdh (C7J89_02220).

Further reactions:
* Acetyl-CoA => Acetoacetyl-CoA. 2 Acetyl-CoA <=> CoA + Acetoacetyl-CoA (R00238, EC 2.3.1.9). Catalysed by acetyl-CoA C-acetyltransferase: C7J89_03500, C7J89_12590.
* 2-Phosphoglycolate => Glycolate. 2-Phosphoglycolate + H2O <=> Glycolate + Orthophosphate (R01334, EC 3.1.3.18). Catalysed by phosphoglycolate phosphatase: C7J89_12665.
* Hydrogen peroxide => Oxygen. 2 Hydrogen peroxide <=> Oxygen + 2 H2O (R00009, EC 1.11.1.6). Catalysed by catalase: C7J89_02670, C7J89_09150.
* Glycine => L-Serine. 5,10-Methylenetetrahydrofolate + Glycine + H2O <=> Tetrahydrofolate + L-Serine (R00945, EC 2.1.2.1). Catalysed by glycine hydroxymethyltransferase: C7J89_05410.
* Hydroxypyruvate => D-Glycerate. D-Glycerate + NAD+ <=> Hydroxypyruvate + NADH + H+ (R01388, EC 1.1.1.26). Catalysed by glyoxylate reductase: C7J89_11300.
* Glycine => Ammonia. Glycine + Tetrahydrofolate + NAD+ <=> 5,10-Methylenetetrahydrofolate + Ammonia + CO2 + NADH + H+ (R01221, EC 1.4.1.27). Catalysed by glycine cleavage system P protein (glycine dehydrogenase) subunit 1: C7J89_08200; glycine cleavage system P protein (glycine dehydrogenase) subunit 2: C7J89_08205; dihydrolipoyl dehydrogenase: lpdA (C7J89_08285), lpdA (C7J89_10245); glycine cleavage system T protein (aminomethyltransferase): gcvT (C7J89_08195); glycine cleavage system H protein: gcvH (C7J89_11400).
* Formate <=> CO2. Formate + NAD+ <=> H+ + CO2 + NADH (R00519, EC 1.17.1.9). Catalysed by formate dehydrogenase: C7J89_01115, C7J89_01190; formate dehydrogenase major subunit: C7J89_04560.
* Glycolaldehyde <=> Glycolate. Glycolaldehyde + NAD+ + H2O <=> Glycolate + NADH + H+ (R01333, EC 1.2.1.21). Catalysed by lactaldehyde dehydrogenase / glycolaldehyde dehydrogenase: C7J89_03705.
* Glycolate <=> Glyoxylate. Glycolate + NAD+ <=> Glyoxylate + NADH + H+ (R00717, EC 1.1.1.26). Catalysed by glyoxylate reductase: C7J89_11300.
* L-Glutamate => L-Glutamine. ATP + L-Glutamate + Ammonia <=> ADP + Orthophosphate + L-Glutamine (R00253, EC 6.3.1.2). Catalysed by glutamine synthetase: C7J89_02820, glnA (C7J89_09240).
* D-Glycerate => 2-Phospho-D-glycerate. D-Glycerate + ATP <=> 2-Phospho-D-glycerate + ADP (R08572, EC 2.7.1.165). Catalysed by glycerate 2-kinase: C7J89_04015, C7J89_11790.
* Acetate => Acetyl-CoA. ATP + Acetate + CoA <=> AMP + Diphosphate + Acetyl-CoA (R00235, EC 6.2.1.1). Catalysed by acetyl-CoA synthetase: C7J89_00675, C7J89_07250.
* 4-Hydroxy-2-oxoglutarate <=> Pyruvate + Glyoxylate (R00470, EC 4.1.3.42). Catalysed by 2-dehydro-3-deoxyphosphogluconate aldolase / (4S)-4-hydroxy-2-oxoglutarate aldolase: C7J89_12835.
* N-Formylderivatives => Formate. 10-Formyltetrahydrofolate + H2O <=> Formate + Tetrahydrofolate (R00944, EC 3.5.1.10). Catalysed by formyltetrahydrofolate deformylase: purU (C7J89_06710).

Compounds on the reference map, across all species:
Oxygen; CO2; Ammonia; Pyruvate; Acetyl-CoA; L-Glutamate; 2-Oxoglutarate; Hydrogen peroxide; Acetate; Oxaloacetate; Glycine; Succinate; Glyoxylate; Formate; L-Glutamine; L-Serine; Succinyl-CoA; Propanoyl-CoA; Glycerone phosphate; Butanoyl-CoA; (S)-Malate; Citrate; Glycolate; Hydroxypyruvate; 3-Phospho-D-glycerate; Oxalate; D-Glycerate; Glycolaldehyde; Isocitrate; Oxalyl-CoA; Acetoacetyl-CoA; cis-Aconitate; meso-Tartaric acid; 2-Phospho-D-glycerate; (S)-Methylmalonyl-CoA; Formyl-CoA; Crotonoyl-CoA; Pentanoyl-CoA; (R,R)-Tartaric acid; Dihydroxyfumarate; 2-Phosphoglycolate; 4-Hydroxy-2-oxoglutarate; 2-Hydroxy-3-oxopropanoate; D-Ribulose 1,5-bisphosphate; (R)-Methylmalonyl-CoA; Ethylene glycol; Mesaconate; 3-Ethylmalate; 3-Oxalomalate; 3-Propylmalate; Formyl phosphate; 2-Hydroxy-3-oxoadipate; 2-Hydroxy-3-oxosuccinate; trans-2,3-Epoxysuccinate; (R)-3-Hydroxybutanoyl-CoA; L-threo-3-Methylaspartate; L-Malyl-CoA; L-erythro-3-Methylmalyl-CoA; 2-Methylfumaryl-CoA; N-Formylderivatives; (2S)-Ethylmalonyl-CoA; (2S)-Methylsuccinyl-CoA; (2R)-Ethylmalonyl-CoA; D-Ribulose 1-phosphate

Modules complete in this genome:
* Glycine cleavage system (M00621)

Related pathways:
* Glycolysis / Gluconeogenesis; Citrate cycle (TCA cycle); Pentose phosphate pathway; Ascorbate and aldarate metabolism; Fatty acid degradation; Purine metabolism; Alanine, aspartate and glutamate metabolism; Glycine, serine and threonine metabolism; Pyruvate metabolism; Carbon fixation by Calvin cycle; Vitamin B6 metabolism; Nitrogen metabolism
